# Carbon fixation pathways in prokaryotes - Macrococcus epidermidis
KEGG pathway mepi00720
Organism: Macrococcus epidermidis (Prokaryotes > Bacteria > Bacilli > Macrococcus)
Projected from a reference pathway through KEGG orthologs, so not all of it need apply to this organism.
Only part of this genome's gene assignments is listed here.
Class: Metabolism > Energy metabolism

[Phosphate acetyltransferase-acetate kinase pathway, acetyl-CoA => acetate (module M00579, complete in this genome)]
(1) Acetyl-CoA <=> Acetyl phosphate. Acetyl-CoA + Orthophosphate <=> CoA + Acetyl phosphate (R00230, EC 2.3.1.8). Catalysed by phosphate acetyltransferase: pta (KFV12_12405).
(2) Acetyl phosphate <=> Acetate. ATP + Acetate <=> ADP + Acetyl phosphate (R00315, EC 2.7.2.1). Catalysed by acetate kinase: KFV12_09335.

[Reductive citrate cycle (Arnon-Buchanan cycle) (module M00173, partly present)]
(1) Acetyl-CoA => Pyruvate. 2 Reduced ferredoxin + Acetyl-CoA + CO2 + 2 H+ <=> 2 Oxidized ferredoxin + Pyruvate + CoA (R01196, EC 1.2.7.11). Catalysed by 2-oxoglutarate/2-oxoacid ferredoxin oxidoreductase subunit alpha: KFV12_06225; 2-oxoglutarate/2-oxoacid ferredoxin oxidoreductase subunit beta: KFV12_06230.
(2) Pyruvate => Phosphoenolpyruvate. ATP + Pyruvate + Orthophosphate <=> AMP + Phosphoenolpyruvate + Diphosphate (R00206, EC 2.7.9.1). Catalysed by pyruvate, orthophosphate dikinase: ppdK (KFV12_02225).
(3) Phosphoenolpyruvate => Oxaloacetate. Reaction R00345.
- Alternative to steps 2-3: Pyruvate => Oxaloacetate. ATP + Pyruvate + HCO3- <=> ADP + Orthophosphate + Oxaloacetate (R00344, EC 6.4.1.1). Catalysed by pyruvate carboxylase: KFV12_05185.
(4) Oxaloacetate => (S)-Malate. (S)-Malate + NAD+ <=> Oxaloacetate + NADH + H+ (R00342, EC 1.1.1.37). Catalysed by malate dehydrogenase: mdh (KFV12_09245).
(5) (S)-Malate <=> Fumarate. (S)-Malate <=> Fumarate + H2O (R01082, EC 4.2.1.2). Catalysed by fumarate hydratase, class II: fumC (KFV12_10360).
(6) Fumarate <=> Succinate. Quinone + Succinate <=> Hydroquinone + Fumarate (R02164, EC 1.3.5.1). Catalysed by succinate dehydrogenase flavoprotein subunit: sdhA (KFV12_08955); succinate dehydrogenase iron-sulfur subunit: sdhB (KFV12_08950); succinate dehydrogenase cytochrome b subunit: KFV12_08960.
(7) Succinate => Succinyl-CoA. ATP + Succinate + CoA <=> ADP + Orthophosphate + Succinyl-CoA (R00405, EC 6.2.1.5). Catalysed by succinyl-CoA synthetase alpha subunit: sucD (KFV12_05980); succinyl-CoA synthetase beta subunit: sucC (KFV12_05975).
(8) Succinyl-CoA => 2-Oxoglutarate. 2 Reduced ferredoxin + Succinyl-CoA + CO2 + 2 H+ <=> 2 Oxidized ferredoxin + 2-Oxoglutarate + CoA (R01197, EC 1.2.7.11, 1.2.7.3). Catalysed by 2-oxoglutarate/2-oxoacid ferredoxin oxidoreductase subunit alpha: KFV12_06225; 2-oxoglutarate/2-oxoacid ferredoxin oxidoreductase subunit beta: KFV12_06230.
(9) 2-Oxoglutarate => Isocitrate. Isocitrate + NADP+ <=> 2-Oxoglutarate + CO2 + NADPH + H+ (R00267, EC 1.1.1.42). Catalysed by isocitrate dehydrogenase: icd (KFV12_09250).
(10) Isocitrate => cis-Aconitate. Isocitrate <=> cis-Aconitate + H2O (R01900, EC 4.2.1.3). Catalysed by aconitate hydratase: acnA (KFV12_06605).
(11) cis-Aconitate => Citrate. Citrate <=> cis-Aconitate + H2O (R01325, EC 4.2.1.3). Catalysed by aconitate hydratase: acnA.
(12) Citrate => (3S)-Citryl-CoA. Reaction R01322.
(13) (3S)-Citryl-CoA => Oxaloacetate + Acetyl-CoA. Reaction R00354.

[Further reactions]
- Acetyl-CoA => Malonyl-CoA. ATP + Acetyl-CoA + HCO3- <=> ADP + Orthophosphate + Malonyl-CoA (R00742, EC 6.4.1.2). Catalysed by acetyl-CoA carboxylase, biotin carboxylase subunit: accC (KFV12_08135), accC (KFV12_10010); acetyl-CoA carboxylase carboxyl transferase subunit alpha: accA (KFV12_09275); acetyl-CoA carboxylase carboxyl transferase subunit beta: KFV12_09280; acetyl-CoA carboxylase biotin carboxyl carrier protein: accB (KFV12_08140).
- Formate + Tetrahydrofolate => 10-Formyltetrahydrofolate. Tetrahydrofolate + Formate + ATP <=> ADP + Orthophosphate + 10-Formyltetrahydrofolate (R00943, EC 6.3.4.3). Catalysed by formate--tetrahydrofolate ligase: KFV12_09475.
- 10-Formyltetrahydrofolate => 5,10-Methenyltetrahydrofolate. 5,10-Methenyltetrahydrofolate + H2O <=> 10-Formyltetrahydrofolate + H+ (R01655, EC 3.5.4.9). Catalysed by methylenetetrahydrofolate dehydrogenase (NADP+) / methenyltetrahydrofolate cyclohydrolase: folD (KFV12_04945).
- 5,10-Methenyltetrahydrofolate => 5,10-Methylenetetrahydrofolate. 5,10-Methylenetetrahydrofolate + NADP+ <=> 5,10-Methenyltetrahydrofolate + NADPH (R01220, EC 1.5.1.5). Catalysed by methylenetetrahydrofolate dehydrogenase (NADP+) / methenyltetrahydrofolate cyclohydrolase: folD.
- Acetate => Acetyl-CoA. ATP + Acetate + CoA <=> AMP + Diphosphate + Acetyl-CoA (R00235, EC 6.2.1.1). Catalysed by acetyl-CoA synthetase: acsA (KFV12_09480).

[Modules complete in this genome]
- Phosphate acetyltransferase-acetate kinase pathway, acetyl-CoA => acetate (M00579)
